Starch biosynthesis

Organism: Triticum spelta subsp. spelta
Source: Plant Reactome R-TSP-1119477; GO: starch biosynthetic process (GO:0019252)

Inferred computationally, by protein orthology, from the curated rice pathway; names of forms and residue numbers follow that pathway's proteins.

Parent pathway: Carbohydrate metabolism; Root gravitropism; Regulatory network of nutrient accumulation

Steps, following the curated links (steps without a link are placed after those that make their inputs):

Reaction 1: Glucose-6-phosphate isomerase
Fru(6)P → G6P
Takes place in: cytosol
Where:
  Fru(6)P = beta-D-fructofuranose 6-phosphate(2-)
  G6P = alpha-D-glucose 6-phosphate(2-)

Reaction 2: Glucose-6-phosphate/phosphate transport
G6P [cytosol] → G6P [amyloplast]
Enzyme or catalyst: OsGPT [amyloplast], glucose-6-phosphate transmembrane transporter activity
Where:
  OsGPT = any of Homologues of OsGPT1, Homologues of OsGPT2
  Homologues of OsGPT1 = any of TraesTSP7D01G317100, TraesTSP7B01G201900, TraesTSP7A01G310800
  Homologues of OsGPT2 = any of TraesTSP2D01G252900, TraesTSP2A01G239500, TraesTSP2B01G271900

Reaction 3: Phosphoglucomutase
G6P → G1P
Takes place in: cytosol
Enzyme or catalyst: Homologues of phosphoglucomutase, phosphoglucomutase activity (EC 5.4.2.2)
Where:
  G1P = alpha-D-glucose 1-phosphate(2-)
  Homologues of phosphoglucomutase = any of TraesTSP4D01G049500, TraesTSP4A01G278600, TraesTSP4B01G048900
Follows, from another pathway: UTP--glucose-1-phosphate uridylyltransferase (in Galactose degradation II)
Leads to: step 4, step 6
Leads on, in another pathway, to: UTP--glucose-1-phosphate uridylyltransferase (in Galactose degradation II); alpha-D-glucose 6-phosphate <=> fructose-6-phosphate [cytosol] (in Cytosolic glycolysis); UTP--glucose-1-phosphate uridylyltransferase (in Sucrose biosynthesis)

Reaction 4: ADP-glucose pyrophosphorylase (AGPase)
G1P + H+ + ATP → ADP-D-glucose + PPi
Takes place in: cytosol
Enzyme or catalyst: AGPase-cytosolic, glucose-1-phosphate adenylyltransferase activity (EC 2.7.7.27)
Where:
  ADP-D-glucose = ADP alpha-D-glucoside
  AGPase-cytosolic = complex of 2 Ghost homologue of AGPL2, 2 Homologues of AGPS2
  Homologues of AGPS2 = any of TraesTSP7D01G313900, TraesTSP7B01G203700, TraesTSP7A01G310700

Reaction 5: Transport of ADP-glucose
ADP-D-glucose [cytosol] → ADP-alpha-D-glucose [amyloplast]
Where:
  ADP-alpha-D-glucose = ADP alpha-D-glucoside

Reaction 6: Glucose-1-phosphate adenylyltransferase (amyloplast)
G1P + ATP + H+ → PPi + ADP-alpha-D-glucose
Takes place in: amyloplast
Enzyme or catalyst: AGPase-amyloplast-located, glucose-1-phosphate adenylyltransferase activity (EC 2.7.7.27)
Where:
  AGPase-amyloplast-located = complex of 2 Homologues of AGPS1, 2 AGPL
  Homologues of AGPS1 = any of TraesTSP5B01G191600, TraesTSP5A01G188900, TraesTSP5D01G197900
  AGPL = any of Homologues of AGPL1, Homologues of AGPL3
  Homologues of AGPL1 = any of TraesTSP5D01G524400, TraesTSP5B01G528200, TraesTSP5A01G498100
  Homologues of AGPL3 = any of TraesTSP1D01G467900, TraesTSP1A01G458400, TraesTSP1B01G481700

Reaction 7: Starch synthase (amyloplast)
ADP-alpha-D-glucose + (1,4-alpha-glycosyl)n → (1,4-alpha-glycosyl)n + ADP + H+
Takes place in: amyloplast
Enzyme or catalyst: soluble Starch Synthase (SSs), alpha-1,4-glucan glucosyltransferase (ADP-glucose donor) activity (EC 2.4.1.21)
Negative regulators: Homologues of SBDCP1
Where:
  (1,4-alpha-glycosyl)n = (1->4)-alpha-D-glucan
  soluble Starch Synthase (SSs) = any of Homologues of soluble Starch Synthase (SSIII-1), Homologues of soluble Starch Synthase (SSII-1), Homologues of soluble Starch Synthase (SSIVb/SSIV-2), Homologues of soluble Starch Synthase I (SS1), Homologues of soluble Starch Synthase (SSIIIA/SSIII-2), Homologues of soluble Starch Synthase (SSII-3/SSIIa), Homologues of soluble Starch Synthase (SSII-2/SSIIb)
  Homologues of soluble Starch Synthase (SSIII-1) = any of TraesTSP2B01G531800, TraesTSP2A01G503100, TraesTSP2D01G510600
  Homologues of soluble Starch Synthase (SSII-1) = any of TraesTSP1B01G164700, TraesTSP1A01G157000, TraesTSP1D01G157600
  Homologues of soluble Starch Synthase (SSIVb/SSIV-2) = any of TraesTSP1D01G390800, TraesTSP1B01G393600, TraesTSP1A01G382800
  Homologues of soluble Starch Synthase I (SS1) = any of TraesTSP7A01G126300, TraesTSP7D01G132500, TraesTSP7B01G021900
  Homologues of soluble Starch Synthase (SSIIIA/SSIII-2) = any of soluble Starch Synthase (SSIIIA/SSIII-2) (TraesTSP1A01G106700), soluble Starch Synthase (SSIIIA/SSIII-2) (TraesTSP1D01G115500), soluble Starch Synthase (SSIIIA/SSIII-2) (TraesTSP1B01G129000)
  Homologues of soluble Starch Synthase (SSII-3/SSIIa) = any of soluble Starch Synthase (SSII-3/SSIIa) (TraesTSP7D01G212600), soluble Starch Synthase (SSII-3/SSIIa) (TraesTSP7A01G204300), soluble Starch Synthase (SSII-3/SSIIa) (TraesTSP7B01G098700)
  Homologues of soluble Starch Synthase (SSII-2/SSIIb) = any of soluble Starch Synthase (SSII-2/SSIIb) (TraesTSP6B01G361700), soluble Starch Synthase (SSII-2/SSIIb) (TraesTSP6A01G289600), soluble Starch Synthase (SSII-2/SSIIb) (TraesTSP6D01G305200)
  Homologues of SBDCP1 = any of TraesTSP3B01G435200, TraesTSP3A01G394000, TraesTSP3D01G392700
Leads to: step 8

Reaction 8: Amylopectin formation is catalyzed by the starch branching enzyme (SBE), starch de-branching (DBE) enzymes/Isoamylase (ISA), and pullulanase.
(1,4-alpha-glycosyl)n → amylopectin
Takes place in: amyloplast
Enzyme or catalyst: SBE and DBE enzymes, 1,4-alpha-glucan branching enzyme activity (EC 2.4.1.18)
Where:
  SBE and DBE enzymes = any of Homologues of 1,4-alpha-glucan-branching enzyme (SBE3), Homologues of 1,4-alpha-glucan-branching enzyme (OsBE1), Homologues of SBE1, Homologues of ISA1, Homologues of ISA2, Homologues of ISA3, Homologues of OsPUL
  Homologues of 1,4-alpha-glucan-branching enzyme (SBE3) = any of TraesTSP2D01G338800, TraesTSP2B01G359000, TraesTSP2A01G335500
  Homologues of 1,4-alpha-glucan-branching enzyme (OsBE1) = any of TraesTSP7A01G363500, TraesTSP7D01G378100, TraesTSP7B01G265300
  Homologues of SBE1 = any of SBE1 (TraesTSP7D01G591000), SBE1 (TraesTSP7D01G590800), SBE1 (TraesTSP7A01G595200), SBE1 (TraesTSP7A01G595000), SBE1 (TraesTSP7A01G595100), SBE1 (TraesTSP7D01G590900), SBE1 (TraesTSP7B01G506900), SBE1 (TraesTSP7B01G507000)
  Homologues of ISA1 = any of ISA1 (TraesTSP7D01G277900), ISA1 (TraesTSP7A01G272200), ISA1 (TraesTSP7B01G159200)
  Homologues of ISA2 = any of ISA2 (TraesTSP1D01G271800), ISA2 (TraesTSP1B01G273700), ISA2 (TraesTSP1A01G271400)
  Homologues of ISA3 = any of ISA3 (TraesTSP5B01G267500), ISA3 (TraesTSP5A01G260600), ISA3 (TraesTSP5D01G275400)
  Homologues of OsPUL = any of TraesTSP7A01G141500, TraesTSP7D01G149500, TraesTSP7B01G038500

Reaction 9: Amylose biosynthesis by Granule-Bound Starch Synthase (GBSS)
ADP-alpha-D-glucose + (1,4-alpha-glycosyl)n → amylose + ADP + H+
Takes place in: amyloplast
Enzyme or catalyst: granule-bound Starch Synthase (GBSS), alpha-1,4-glucan glucosyltransferase (ADP-glucose donor) activity (EC 2.4.1.21)
Where:
  granule-bound Starch Synthase (GBSS) = any of Homologues of granule-bound starch synthase 1 (GBSSI, or Waxy), Homologues of granule-bound starch synthase II (GBSSII)
  Homologues of granule-bound starch synthase 1 (GBSSI, or Waxy) = any of granule-bound starch synthase 1 (GBSSI, or Waxy) (TraesTSP7D01G074600), granule-bound starch synthase 1 (GBSSI, or Waxy) (TraesTSP4A01G445200), granule-bound starch synthase 1 (GBSSI, or Waxy) (TraesTSP7A01G072900)
  Homologues of granule-bound starch synthase II (GBSSII) = any of TraesTSP2D01G402800, TraesTSP2B01G425600, TraesTSP2A01G402000

Reaction 10: Phosphoglucomutase (plastid stroma)
G6P → G1P
Takes place in: amyloplast
Enzyme or catalyst: Homologues of phosphoglucomutase, phosphoglucomutase activity (EC 5.4.2.2)
Follows, from another pathway: UTP--glucose-1-phosphate uridylyltransferase (in Galactose degradation II)

Reaction 11: Transport of ADP from amyloplast to cytosol
ADP [amyloplast] → ADP [cytosol]
Enzyme or catalyst: Homologues of OsBT1 [amyloplast], purine nucleotide-sugar transmembrane transporter activity
Where:
  Homologues of OsBT1 = any of TraesTSP6D01G177000, TraesTSP6B01G227100, TraesTSP6A01G150000

Members (83): TraesTSP1A01G106700, TraesTSP1A01G157000, TraesTSP1A01G271400, TraesTSP1A01G382800, TraesTSP1A01G458400, TraesTSP1B01G129000, TraesTSP1B01G164700, TraesTSP1B01G273700, TraesTSP1B01G393600, TraesTSP1B01G481700, TraesTSP1D01G115500, TraesTSP1D01G157600, TraesTSP1D01G271800, TraesTSP1D01G390800, TraesTSP1D01G467900, TraesTSP2A01G239500, TraesTSP2A01G335500, TraesTSP2A01G402000, TraesTSP2A01G503100, TraesTSP2B01G271900, TraesTSP2B01G359000, TraesTSP2B01G425600, TraesTSP2B01G531800, TraesTSP2D01G252900, TraesTSP2D01G338800, TraesTSP2D01G402800, TraesTSP2D01G510600, TraesTSP3A01G394000, TraesTSP3B01G435200, TraesTSP3D01G392700, TraesTSP4A01G278600, TraesTSP4A01G445200, TraesTSP4B01G048900, TraesTSP4D01G049500, TraesTSP5A01G188900, TraesTSP5A01G260600, TraesTSP5A01G498100, TraesTSP5B01G191600, TraesTSP5B01G267500, TraesTSP5B01G528200, TraesTSP5D01G197900, TraesTSP5D01G275400, TraesTSP5D01G524400, TraesTSP6A01G150000, TraesTSP6A01G289600, TraesTSP6B01G227100, TraesTSP6B01G361700, TraesTSP6D01G177000, TraesTSP6D01G305200, TraesTSP7A01G072900, TraesTSP7A01G126300, TraesTSP7A01G141500, TraesTSP7A01G204300, TraesTSP7A01G272200, TraesTSP7A01G310700, TraesTSP7A01G310800, TraesTSP7A01G363500, TraesTSP7A01G364100, TraesTSP7A01G595000, TraesTSP7A01G595100, TraesTSP7A01G595200, TraesTSP7B01G021900, TraesTSP7B01G038500, TraesTSP7B01G098700, TraesTSP7B01G159200, TraesTSP7B01G201900, TraesTSP7B01G203700, TraesTSP7B01G265300, TraesTSP7B01G265900, TraesTSP7B01G506900, TraesTSP7B01G507000, TraesTSP7D01G074600, TraesTSP7D01G132500, TraesTSP7D01G149500, TraesTSP7D01G212600, TraesTSP7D01G277900, TraesTSP7D01G313900, TraesTSP7D01G317100, TraesTSP7D01G378100, TraesTSP7D01G378800, TraesTSP7D01G590800, TraesTSP7D01G590900, TraesTSP7D01G591000